Protein modification > phosphorylation > bifunctional protein kinase and mRNA endoribonuclease (IRE)
Brachypodium distachyon, MapMan bin assignment (PLAZA 5.0)

Identifier: 18.4.12
Parent bin: Protein modification > phosphorylation

Genes assigned to this bin (1):
- LOC100833665 (serine/threonine-protein kinase/endoribonuclease IRE1)
